Glycolate biosynthesis in Hyphomicrobium sulfonivorans

Class: Organic acid metabolism. Proteins placed by automatic annotation (unreviewed entries).

Sub-pathway: glycolate from 2-phosphoglycolate
Step 1 of 1: phosphoglycolate phosphatase (EC 3.1.3.18). Genes: APY04_2289 (A0A120CUW5)
  2-phosphoglycolate + H2O = glycolate + phosphate [RHEA:14369]
